# Arginine and proline metabolism - Shewanella carassii
KEGG pathway scaa00330
Organism: Shewanella carassii (Prokaryotes > Bacteria > other Gammaproteobacteria > Shewanella)
Derived from the reference map by orthology, which does not show that the pathway is active here.
Class: Metabolism > Amino acid metabolism

Polyamine biosynthesis, arginine => agmatine => putrescine => spermidine (module M00133, complete in this genome):
(1) L-Arginine => Agmatine. L-Arginine <=> Agmatine + CO2 (R00566, EC 4.1.1.19). Catalysed by arginine decarboxylase: speA (TUM17387_22010).
(2) Agmatine => Putrescine. Agmatine + H2O <=> Putrescine + Urea (R01157, EC 3.5.3.11). Catalysed by agmatinase: TUM17387_21990.
(3) New starting compound: S-Adenosyl-L-methionine => S-Adenosylmethioninamine. S-Adenosyl-L-methionine + H+ <=> S-Adenosylmethioninamine + CO2 (R00178, EC 4.1.1.50). Catalysed by S-adenosylmethionine decarboxylase: speD (TUM17387_22000).
(4) S-Adenosylmethioninamine + Putrescine => Spermidine. S-Adenosylmethioninamine + Putrescine <=> 5'-Methylthioadenosine + Spermidine (R01920, EC 2.5.1.16). Catalysed by spermidine synthase: speE_1 (TUM17387_22020), speE_2 (TUM17387_31830).

Proline biosynthesis, glutamate => proline (module M00015, complete in this genome):
(1) L-Glutamate => L-Glutamyl 5-phosphate. ATP + L-Glutamate <=> ADP + L-Glutamyl 5-phosphate (R00239, EC 2.7.2.11). Catalysed by glutamate 5-kinase: proB_1 (TUM17387_05240), proB_2 (TUM17387_29200).
(2) L-Glutamyl 5-phosphate => L-Glutamate 5-semialdehyde. L-Glutamate 5-semialdehyde + Orthophosphate + NADP+ <=> L-Glutamyl 5-phosphate + NADPH + H+ (R03313, EC 1.2.1.41). Catalysed by glutamate-5-semialdehyde dehydrogenase: proA_1 (TUM17387_05230), proA_2 (TUM17387_29190).
(3) L-Glutamate 5-semialdehyde <=> (S)-1-Pyrroline-5-carboxylate. L-Glutamate 5-semialdehyde <=> (S)-1-Pyrroline-5-carboxylate + H2O (R03314). Non-enzymatic.
(4) (S)-1-Pyrroline-5-carboxylate <=> L-Proline. L-Proline + NADP+ <=> (S)-1-Pyrroline-5-carboxylate + NADPH + H+ (R01251, EC 1.5.1.2). Catalysed by pyrroline-5-carboxylate reductase: proC (TUM17387_27900).

Proline degradation, proline => glutamate (module M00970, complete in this genome):
(1) L-Proline => (S)-1-Pyrroline-5-carboxylate. L-Proline + Quinone <=> (S)-1-Pyrroline-5-carboxylate + Hydroquinone (R01253, EC 1.5.5.2). Catalysed by RHH-type transcriptional regulator, proline utilization regulon repressor / proline dehydrogenase / delta 1-pyrroline-5-carboxylate dehydrogenase: putA_2 (TUM17387_31930).
(2) (S)-1-Pyrroline-5-carboxylate <=> L-Glutamate 5-semialdehyde. L-Glutamate 5-semialdehyde <=> (S)-1-Pyrroline-5-carboxylate + H2O (R03314). Non-enzymatic.
(3) L-Glutamate 5-semialdehyde => L-Glutamate. L-Glutamate 5-semialdehyde + NADP+ + H2O <=> L-Glutamate + NADPH + H+ (R13148, EC 1.2.1.88). Catalysed by RHH-type transcriptional regulator, proline utilization regulon repressor / proline dehydrogenase / delta 1-pyrroline-5-carboxylate dehydrogenase: putA_2.

Arginine succinyltransferase pathway, arginine => glutamate (module M00879, partly present):
(1) L-Arginine => N2-Succinyl-L-arginine. Succinyl-CoA + L-Arginine <=> CoA + N2-Succinyl-L-arginine (R00832, EC 2.3.1.109). Catalysed by arginine N-succinyltransferase: astA (TUM17387_32730).
(2) N2-Succinyl-L-arginine => N2-Succinyl-L-ornithine. N2-Succinyl-L-arginine + 2 H2O <=> N2-Succinyl-L-ornithine + CO2 + 2 Ammonia (R04189, EC 3.5.3.23). Catalysed by succinylarginine dihydrolase: astB (TUM17387_15300).
(3) N2-Succinyl-L-ornithine => N-Succinyl-L-glutamate 5-semialdehyde. Reaction R04217. No gene is listed for this step.
(4) N-Succinyl-L-glutamate 5-semialdehyde => N-Succinyl-L-glutamate. N-Succinyl-L-glutamate 5-semialdehyde + NAD+ + H2O <=> N-Succinyl-L-glutamate + NADH + H+ (R05049, EC 1.2.1.71). Catalysed by succinylglutamic semialdehyde dehydrogenase: astD (TUM17387_32720).
(5) N-Succinyl-L-glutamate => L-Glutamate. N-Succinyl-L-glutamate + H2O <=> L-Glutamate + Succinate (R00411, EC 3.5.1.96). Catalysed by succinylglutamate desuccinylase: astE (TUM17387_19730).

GABA biosynthesis, prokaryotes, putrescine => GABA (module M00136, partly present):
(1) Putrescine => gamma-L-Glutamylputrescine. Reaction R07414. No gene is listed for this step.
(2) gamma-L-Glutamylputrescine => gamma-Glutamyl-gamma-aminobutyraldehyde. gamma-L-Glutamylputrescine + H2O + Oxygen <=> gamma-Glutamyl-gamma-aminobutyraldehyde + Ammonia + Hydrogen peroxide (R07415, EC 1.4.3.-). Catalysed by gamma-glutamylputrescine oxidase: puuB (TUM17387_29270), TUM17387_29360.
(3) gamma-Glutamyl-gamma-aminobutyraldehyde => 4-(L-gamma-Glutamylamino)butanoate. gamma-Glutamyl-gamma-aminobutyraldehyde + NAD+ + H2O <=> 4-(L-gamma-Glutamylamino)butanoate + NADH + H+ (R07417, EC 1.2.1.99). Catalysed by 4-(gamma-glutamylamino)butanal dehydrogenase: gabD (TUM17387_29380). Alternatively: gamma-Glutamyl-gamma-aminobutyraldehyde + NADP+ + H2O <=> 4-(L-gamma-Glutamylamino)butanoate + NADPH + H+ (R07418, EC 1.2.1.99). Catalysed by 4-(gamma-glutamylamino)butanal dehydrogenase: gabD.
(4) 4-(L-gamma-Glutamylamino)butanoate => 4-Aminobutanoate. Reaction R07419. No gene is listed for this step.

Further reactions:
- (S)-1-Pyrroline-5-carboxylate <=> L-Proline. L-Proline + NAD+ <=> (S)-1-Pyrroline-5-carboxylate + NADH + H+ (R01248, EC 1.5.1.2). Catalysed by pyrroline-5-carboxylate reductase: proC.
- L-Ornithine => Putrescine. L-Ornithine <=> Putrescine + CO2 (R00670, EC 4.1.1.17). Catalysed by ornithine decarboxylase: speC (TUM17387_34660), speF (TUM17387_02790).
- Putrescine => N-Acetylputrescine. Acetyl-CoA + Putrescine <=> CoA + N-Acetylputrescine (R01154, EC 2.3.1.57). Catalysed by diamine N-acetyltransferase: TUM17387_05190.
- Putrescine => 4-Aminobutyraldehyde. Putrescine + Pyruvate <=> 4-Aminobutyraldehyde + L-Alanine (R08714, EC 2.6.1.113). Catalysed by putrescine---pyruvate transaminase: spuC (TUM17387_29320).
- L-Glutamate 5-semialdehyde => L-Glutamate. L-Glutamate 5-semialdehyde + NAD+ + H2O <=> L-Glutamate + NADH + H+ (R00245, EC 1.2.1.88). Catalysed by RHH-type transcriptional regulator, proline utilization regulon repressor / proline dehydrogenase / delta 1-pyrroline-5-carboxylate dehydrogenase: putA_2.
- (S)-1-Pyrroline-5-carboxylate => L-Glutamate. (S)-1-Pyrroline-5-carboxylate + NAD+ + 2 H2O <=> L-Glutamate + NADH + H+ (R00707, EC 1.2.1.88). Catalysed by RHH-type transcriptional regulator, proline utilization regulon repressor / proline dehydrogenase / delta 1-pyrroline-5-carboxylate dehydrogenase: putA_2.
- L-1-Pyrroline-3-hydroxy-5-carboxylate => Hydroxyproline. Hydroxyproline + NAD+ <=> L-1-Pyrroline-3-hydroxy-5-carboxylate + NADH + H+ (R03291, EC 1.5.1.2). Catalysed by pyrroline-5-carboxylate reductase: proC.
- L-1-Pyrroline-3-hydroxy-5-carboxylate => Hydroxyproline. Hydroxyproline + NADP+ <=> L-1-Pyrroline-3-hydroxy-5-carboxylate + NADPH + H+ (R03293, EC 1.5.1.2). Catalysed by pyrroline-5-carboxylate reductase: proC.
- L-4-Hydroxyglutamate semialdehyde => L-erythro-4-Hydroxyglutamate. L-erythro-4-Hydroxyglutamate + NADH + H+ <=> L-4-Hydroxyglutamate semialdehyde + NAD+ + H2O (R05051, EC 1.2.1.88). Catalysed by RHH-type transcriptional regulator, proline utilization regulon repressor / proline dehydrogenase / delta 1-pyrroline-5-carboxylate dehydrogenase: putA_2.
- L-erythro-4-Hydroxyglutamate => (4R)-4-Hydroxy-2-oxoglutarate. L-erythro-4-Hydroxyglutamate + 2-Oxoglutarate <=> (4R)-4-Hydroxy-2-oxoglutarate + L-Glutamate (R05052, EC 2.6.1.1). Catalysed by aspartate aminotransferase: aspC_2 (TUM17387_19790), aspC_1 (TUM17387_19490).
- L-1-Pyrroline-3-hydroxy-5-carboxylate => L-erythro-4-Hydroxyglutamate. L-1-Pyrroline-3-hydroxy-5-carboxylate + NAD+ + 2 H2O <=> L-erythro-4-Hydroxyglutamate + NADH + H+ (R04444, EC 1.2.1.88). Catalysed by RHH-type transcriptional regulator, proline utilization regulon repressor / proline dehydrogenase / delta 1-pyrroline-5-carboxylate dehydrogenase: putA_2.
- L-1-Pyrroline-3-hydroxy-5-carboxylate => L-erythro-4-Hydroxyglutamate. L-1-Pyrroline-3-hydroxy-5-carboxylate + NADP+ + 2 H2O <=> L-erythro-4-Hydroxyglutamate + NADPH + H+ (R04445, EC 1.2.1.88). Catalysed by RHH-type transcriptional regulator, proline utilization regulon repressor / proline dehydrogenase / delta 1-pyrroline-5-carboxylate dehydrogenase: putA_2.
- Peptide => L-Proline. Peptide + H2O <=> L-Proline + Peptide (R00135, EC 3.4.11.5). Catalysed by proline iminopeptidase: TUM17387_36250.

Compounds on the reference map, across all species:
Peptide; S-Adenosyl-L-methionine; Pyruvate; L-Glutamate; Glyoxylate; L-Arginine; L-Ornithine; Urea; Putrescine; L-Proline; Agmatine; Sarcosine; p-Coumaroyl-CoA; Creatine; Spermidine; 4-Aminobutanoate; Feruloyl-CoA; 5-Aminopentanoate; N-Carbamoylputrescine; L-Aspartate 4-semialdehyde; Nitric oxide; 4-Aminobutyraldehyde; Guanidinoacetate; Spermine; D-Proline; Creatinine; Homocarnosine; 1,3-Diaminopropane; 4-Guanidinobutanoate; N-Carbamoylsarcosine; 5-Amino-2-oxopentanoic acid; S-Adenosylmethioninamine; Hydroxyproline; L-Glutamate 5-semialdehyde; N-Acetyl-L-glutamate 5-semialdehyde; Nopaline; Phosphocreatine; N-Methylhydantoin; 4-Guanidinobutanal; N-Acetylputrescine; 4-Acetamidobutanoate; 4-Guanidinobutanamide; Phosphoguanidinoacetate; L-Glutamyl 5-phosphate; N2-Succinyl-L-arginine; Norspermidine; N2-Succinyl-L-ornithine; 1-Pyrroline-2-carboxylate; 5-Guanidino-2-oxopentanoate; (S)-1-Pyrroline-5-carboxylate; Octopine; L-1-Pyrroline-3-hydroxy-5-carboxylate; trans-3-Hydroxy-L-proline; N-Succinyl-L-glutamate; N-Succinyl-L-glutamate 5-semialdehyde; N(omega)-Hydroxyarginine; N4-Acetylaminobutanal; L-4-Hydroxyglutamate semialdehyde; L-Arginine phosphate; (4R)-4-Hydroxy-2-oxoglutarate; L-erythro-4-Hydroxyglutamate; Feruloylputrescine; gamma-L-Glutamylputrescine; gamma-Glutamyl-gamma-aminobutyraldehyde; 4-(L-gamma-Glutamylamino)butanoate; Carboxyspermidine; Carboxynorspermidine; p-Coumaroylputrescine; cis-3-Hydroxy-L-proline

Modules complete in this genome:
- Polyamine biosynthesis, arginine => agmatine => putrescine => spermidine (M00133)
- Proline biosynthesis, glutamate => proline (M00015)
- Proline degradation, proline => glutamate (M00970)

Related pathways:
- Citrate cycle (TCA cycle); Arginine biosynthesis; Alanine, aspartate and glutamate metabolism; Glycine, serine and threonine metabolism; Cysteine and methionine metabolism; Lysine degradation; beta-Alanine metabolism; D-Amino acid metabolism; Glutathione metabolism; Glyoxylate and dicarboxylate metabolism; Butanoate metabolism; Pantothenate and CoA biosynthesis
